MapMan bin: Protein biosynthesis > organelle machinery > plastidial ribosome biogenesis > large ribosomal subunit proteome > component uL29c
Species: Manihot esculenta
Database: MapMan bin assignment (MapMan store resource 540)
Identifier: 17.6.2.2.25
Parent bin: Protein biosynthesis > organelle machinery > plastidial ribosome biogenesis > large ribosomal subunit proteome

Genes assigned to this bin (1):
- manes.s020500
